One subsystem of EMBL GEMs Shimia haliotis DSM 28453, a genome-scale metabolic model of Shimia haliotis DSM 28453: 3 reactions and 3 genes.
The model file names no subsystems; reactions are grouped by the subsystem or pathway that their identifiers have in BiGG, VMH, KEGG or MetaCyc, so a group may be only a fragment of its pathway.

reaction | equation | compartment | EC | gene rule | PMID
Dihydropyrimidinase (5,6-dihydrouracil) | 5,6-dihydrouracil + H2O -> H+ + N-Carbamoyl-beta-alanine | cytosol | 3.5.2.2 | WP_093323860.1 | -
B-ureidopropionase | 2 H+ + H2O + N-Carbamoyl-beta-alanine -> Beta-Alanine + CO2 + Ammonium | cytosol | 3.5.1.6 | WP_093322560.1 | -
Dihydrouracil dehydrogenase (NADP) | 5,6-dihydrouracil + Nicotinamide adenine dinucleotide phosphate <-> H+ + Nicotinamide adenine dinucleotide phosphate - reduced + Uracil | cytosol | 1.3.1.2 | WP_093322568.1 | -

Subsystem: Pyrimidine catabolism